A KEGG organism pathway
Organism: Peribacillus asahii (Prokaryotes > Bacteria > Bacilli > Peribacillus)
Projected from a reference pathway through KEGG orthologs, so not all of it need apply to this organism.

## Reaction sequence 1
Step 1: Acetyl-CoA <=> Acetyl phosphate. Acetyl-CoA + Orthophosphate <=> CoA + Acetyl phosphate (R00230, EC 2.3.1.8). Catalysed by phosphate acetyltransferase: BAOM_4921; putative phosphotransacetylase: BAOM_3168.
Step 2: Acetyl phosphate <=> Acetate. ATP + Acetate <=> ADP + Acetyl phosphate (R00315, EC 2.7.2.1). Catalysed by acetate kinase: ackA (BAOM_4111).

## Reaction sequence 2 (genes listed for only part of it)
Step 1: Acetyl-CoA => Pyruvate. 2 Reduced ferredoxin + Acetyl-CoA + CO2 + 2 H+ <=> 2 Oxidized ferredoxin + Pyruvate + CoA (R01196, EC 1.2.7.11). Catalysed by 2-oxoglutarate/2-oxoacid ferredoxin oxidoreductase subunit alpha: korA (BAOM_1743); 2-oxoglutarate/2-oxoacid ferredoxin oxidoreductase subunit beta: korB (BAOM_1744).
Step 2: Pyruvate => Phosphoenolpyruvate. Reaction R00199 or R00206. No gene is listed for this step.
Step 3: Phosphoenolpyruvate => Oxaloacetate. Reaction R00345. No gene is listed for this step.
* Alternative to steps 2-3: Pyruvate => Oxaloacetate. ATP + Pyruvate + HCO3- <=> ADP + Orthophosphate + Oxaloacetate (R00344, EC 6.4.1.1). Catalysed by pyruvate carboxylase: BAOM_0416, BAOM_1524.
Step 4: Oxaloacetate => (S)-Malate. (S)-Malate + NAD+ <=> Oxaloacetate + NADH + H+ (R00342, EC 1.1.1.37). Catalysed by malate dehydrogenase: mdh (BAOM_3164), mdh (BAOM_4075).
Step 5: (S)-Malate <=> Fumarate. (S)-Malate <=> Fumarate + H2O (R01082, EC 4.2.1.2). Catalysed by fumarate hydratase, class I: BAOM_0661; fumarate hydratase, class II: BAOM_0950.
Step 6: Fumarate <=> Succinate. Quinone + Succinate <=> Hydroquinone + Fumarate (R02164, EC 1.3.5.1). Catalysed by succinate dehydrogenase flavoprotein subunit: sdhA (BAOM_4026); succinate dehydrogenase iron-sulfur subunit: sdhB (BAOM_4025); succinate dehydrogenase cytochrome b subunit: sdhC (BAOM_4027).
Step 7: Succinate => Succinyl-CoA. ATP + Succinate + CoA <=> ADP + Orthophosphate + Succinyl-CoA (R00405, EC 6.2.1.5). Catalysed by succinyl-CoA synthetase alpha subunit: sucD (BAOM_1648); succinyl-CoA synthetase beta subunit: sucC (BAOM_1647).
Step 8: Succinyl-CoA => 2-Oxoglutarate. 2 Reduced ferredoxin + Succinyl-CoA + CO2 + 2 H+ <=> 2 Oxidized ferredoxin + 2-Oxoglutarate + CoA (R01197, EC 1.2.7.11, 1.2.7.3). Catalysed by 2-oxoglutarate/2-oxoacid ferredoxin oxidoreductase subunit alpha: korA; 2-oxoglutarate/2-oxoacid ferredoxin oxidoreductase subunit beta: korB.
Step 9: 2-Oxoglutarate => Isocitrate. Isocitrate + NADP+ <=> 2-Oxoglutarate + CO2 + NADPH + H+ (R00267, EC 1.1.1.42). Catalysed by isocitrate dehydrogenase: BAOM_4076.
Step 10: Isocitrate => cis-Aconitate. Isocitrate <=> cis-Aconitate + H2O (R01900, EC 4.2.1.3). Catalysed by aconitate hydratase: BAOM_1907.
Step 11: cis-Aconitate => Citrate. Citrate <=> cis-Aconitate + H2O (R01325, EC 4.2.1.3). Catalysed by aconitate hydratase: BAOM_1907.
Step 12: Citrate => (3S)-Citryl-CoA. Reaction R01322. No gene is listed for this step.
Step 13: (3S)-Citryl-CoA => Oxaloacetate + Acetyl-CoA. Reaction R00354. No gene is listed for this step.

## Further reactions
* Acetyl-CoA => Malonyl-CoA. ATP + Acetyl-CoA + HCO3- <=> ADP + Orthophosphate + Malonyl-CoA (R00742, EC 6.4.1.2). Catalysed by acetyl-CoA carboxylase, biotin carboxylase subunit: accC (BAOM_1928), accC (BAOM_3666); acetyl-CoA carboxylase carboxyl transferase subunit alpha: accA (BAOM_4093); acetyl-CoA carboxylase carboxyl transferase subunit beta: accD (BAOM_4094); acetyl-CoA carboxylase biotin carboxyl carrier protein: accB (BAOM_1929), accB (BAOM_3667).
* (S)-Methylmalonyl-CoA => (R)-Methylmalonyl-CoA. (R)-Methylmalonyl-CoA <=> (S)-Methylmalonyl-CoA (R02765, EC 5.1.99.1). Catalysed by methylmalonyl-CoA/ethylmalonyl-CoA epimerase: BAOM_3634.
* (R)-Methylmalonyl-CoA <=> Succinyl-CoA (R00833, EC 5.4.99.2). Catalysed by methylmalonyl-CoA mutase: BAOM_3642, BAOM_3643.
* Acetoacetyl-CoA => Acetyl-CoA. 2 Acetyl-CoA <=> CoA + Acetoacetyl-CoA (R00238, EC 2.3.1.9). Catalysed by acetyl-CoA C-acetyltransferase: BAOM_4770, BAOM_4901, BAOM_0261, BAOM_1351, BAOM_1763, BAOM_1844, BAOM_2181, BAOM_2189, BAOM_2856.
* 10-Formyltetrahydrofolate => 5,10-Methenyltetrahydrofolate. 5,10-Methenyltetrahydrofolate + H2O <=> 10-Formyltetrahydrofolate + H+ (R01655, EC 3.5.4.9). Catalysed by methylenetetrahydrofolate dehydrogenase (NADP+) / methenyltetrahydrofolate cyclohydrolase: folD (BAOM_3663).
* 5,10-Methenyltetrahydrofolate => 5,10-Methylenetetrahydrofolate. 5,10-Methylenetetrahydrofolate + NADP+ <=> 5,10-Methenyltetrahydrofolate + NADPH (R01220, EC 1.5.1.5). Catalysed by methylenetetrahydrofolate dehydrogenase (NADP+) / methenyltetrahydrofolate cyclohydrolase: folD.
* Acetate => Acetyl-CoA. ATP + Acetate + CoA <=> AMP + Diphosphate + Acetyl-CoA (R00235, EC 6.2.1.1). Catalysed by acetyl-CoA synthetase: BAOM_4119, BAOM_4132.

The pathway described above: Carbon fixation pathways in prokaryotes - Peribacillus asahii
KEGG pathway pasa00720
Class: Metabolism > Energy metabolism

## Modules complete in this genome
* Phosphate acetyltransferase-acetate kinase pathway, acetyl-CoA => acetate (M00579)
